Coenzyme metabolism > chlorophyll metabolism > chlorophyll biosynthesis > magnesium-chelatase complex > accessory component GUN4
Phyllostachys edulis, MapMan bin assignment (PLAZA 5.0)

Identifier: 7.13.1.1.4
Parent bin: Coenzyme metabolism > chlorophyll metabolism > chlorophyll biosynthesis > magnesium-chelatase complex

Genes assigned to this bin (2):
- PH02Gene22997
- PH02Gene30190
